Galactose metabolism in Streptococcus constellatus subsp. pharyngis SK1060 = CCUG 46377

Class: Carbohydrate metabolism. Proteins placed by automatic annotation (unreviewed entries).

Member: galactokinase (EC 2.7.1.6). Genes: galK (ANG5_0065, F9P5N9)
  alpha-D-galactose + ATP = alpha-D-galactose 1-phosphate + ADP + H(+) [RHEA:13553]
Member: UDP-glucose--hexose-1-phosphate uridylyltransferase (EC 2.7.7.12). Genes: galT (ANG5_0064, F9P5P0)
  alpha-D-galactose 1-phosphate + UDP-alpha-D-glucose = alpha-D-glucose 1-phosphate + UDP-alpha-D-galactose [RHEA:13989]
Member: UDP-glucose 4-epimerase (EC 5.1.3.2). Genes: ANG5_1394 (U2XXY7), ANG5_0482 (U2ZF44)
  UDP-alpha-D-glucose = UDP-alpha-D-galactose [RHEA:22168]
